A KEGG organism pathway
Organism: Streptomyces cinnabarinus (Prokaryotes > Bacteria > Actinomycetota > Streptomyces)
Projected from a reference pathway through KEGG orthologs, so not all of it need apply to this organism.

Reactions
- Cephalosporin C => Deacetylcephalosporin C. Cephalosporin C + H2O <=> Deacetylcephalosporin C + Acetate (R03062, EC 3.1.1.41). Catalysed by cephalosporin-C deacetylase: STRCI_000599.
- Cephalosporin C => (7R)-7-(5-Carboxy-5-oxopentanoyl)aminocephalosporinate. Cephalosporin C + H2O + Oxygen <=> (7R)-7-(5-Carboxy-5-oxopentanoyl)aminocephalosporinate + Ammonia + Hydrogen peroxide (R07400, EC 1.4.3.3). Catalysed by D-amino-acid oxidase: STRCI_006860.
- Penicillin => 6-Aminopenicillanate. Penicillin + H2O <=> Carboxylate + 6-Aminopenicillanate (R02170, EC 3.5.1.11). Catalysed by penicillin G amidase: STRCI_003558, STRCI_003982.
- Penicillin => Penicilloic acid. Penicillin + H2O <=> Penicilloic acid (R06363, EC 3.5.2.6). Catalysed by beta-lactamase class A: bla (STRCI_002792).

Compounds on the reference map, across all species
L-Cysteine; L-Valine; Penicillin; Cephalosporin C; L-2-Aminoadipate; 6-Aminopenicillanate; Deacetylcephalosporin C; (7R)-7-(5-Carboxy-5-oxopentanoyl)aminocephalosporinate; delta-(L-2-Aminoadipyl)-L-cysteinyl-D-valine; Isopenicillin N; Penicillin N; Deacetoxycephalosporin C; Cephamycin C; Penicilloic acid; O-Carbamoyl-deacetylcephalosporin C; 7a-Hydroxy-O-carbamoyl-deacetylcephalosporin C; 7-Aminocephalosporanic acid; (7R)-7-(4-Carboxybutanamido)cephalosporanate

This pathway is Penicillin and cephalosporin biosynthesis - Streptomyces cinnabarinus.
KEGG pathway scir00311
Class: Metabolism > Biosynthesis of other secondary metabolites

Penicillins (Penams) and cephalosporins (cephems) are beta-lactam antibiotics containing 6-aminopenicillanate (6-APA) and 7-aminocephalosporanate (7-ACA) nuclei, respectively. 6-APA and 7-ACA are key intermediates for a variety of semisynthetic penicillin and cephalosporin derivatives. Penicillins are produced only by fungi, while cephalosporins (including cephamycins) are produced by fungi and bacteria. Both antibiotics are synthesized from L-2-aminoadipate, L-cysteine and L-valine through a common pathway. It starts with the condensation of these three amino acids by the non-ribosomal peptide synthetase to form the tripeptide delta-(L-2-aminoadipyl)-L-cysteinyl-D-valine (ACV). The linear ACV tripeptide is then converted to bicyclic isopenicillin N by isopenicillin N synthase, in which the beta-lactam ring is formed. Isopenicillin N is the branch point of penicillin and cephalosporin pathways.

Related pathways
- Lysine degradation
